Threonine biosynthesis in Mycolicibacter sinensis JDM601

Genome GCF_000214155.1 (Actinomycetota); 2 of 3 orthologous groups present.

- ThrB, Homoserine kinase (COG0083; EC 2.7.1.39): JDM601_RS06510 (WP_013828236.1, 316 aa)
- ThrC, Threonine synthase (COG0498; EC 4.2.3.1): JDM601_RS06505 (WP_013828235.1, 360 aa)
Not found in this genome: SrkA (COG2334)
